Pathway: Vancomycin resistance - Paenibacillus terrae
KEGG pathway pta01502
Organism: Paenibacillus terrae (Prokaryotes > Bacteria > Bacilli > Paenibacillus)
The steps and any description are KEGG's general ones. This genome's genes are matched to them by orthology.
Class: Human Diseases > Drug resistance: antimicrobial

Interactions and regulation (reference wiring, genes placed by orthology)
* Vancomycin is linked to HPL003_10935 [vanSB] (relation type not given).

Genes
* HPL003_10935: sensor protein [K18345; EC 2.7.13.3]
* HPL003_11550: D-alanine--D-alanine ligase [K01921; EC 6.3.2.4]
* HPL003_14460: alanine racemase 1 [K01775; EC 5.1.1.1]
* HPL003_25205: UDP-N-acetylmuramoyl-tripeptide--d-alanyl-d-alanine ligase [K01929; EC 6.3.2.10]
* HPL003_25200: phospho-N-acetylmuramoyl-pentapeptide-transferase [K01000; EC 2.7.8.13]
* HPL003_25185: UDP-N-acetylglucosamine--N-acetylmuramyl-(pentapeptide) pyrophosphoryl-undecaprenol N-acetylglucosamine transferase [K02563; EC 2.4.1.227]
* HPL003_10315: peptidase m15b and m15c dd-carboxypeptidase vany/endolysin [K07260; EC 3.4.17.14]
